Ethanolamine degradation in Hyphomicrobium facile

Class: Amine and polyamine degradation. Proteins placed by automatic annotation (unreviewed entries).

Member: ethanolamine ammonia-lyase (EC 4.3.1.7). Genes: eutC (SAMN04488557_1905, A0A1I7NF27), eutB (SAMN04488557_1906, A0A1I7NF44)
  ethanolamine = acetaldehyde + NH4(+) [RHEA:15313]
